Malonyl-CoA biosynthesis in Candidatus Desulfofervidus auxilii

Class: Lipid metabolism. Proteins placed by automatic annotation (unreviewed entries).

Sub-pathway: malonyl-CoA from acetyl-CoA
Step 1 of 1: acetyl-CoA carboxytransferase (EC 2.1.3.15). Genes: HS1_001510 (A0A7U4QL11)
  N(6)-carboxybiotinyl-L-lysyl-[protein] + acetyl-CoA = N(6)-biotinyl-L-lysyl-[protein] + malonyl-CoA [RHEA:54728]
